A KEGG organism pathway
Organism: Bradyrhizobium canariense (Prokaryotes > Bacteria > Alphaproteobacteria > Bradyrhizobium)
Derived from the reference map by orthology, which does not show that the pathway is active here.

## Genes
  BcanWSM471_02385: MBOAT family protein [K19294]
  BcanWSM471_28940: MBOAT family protein [K19294]
  cysE (BcanWSM471_24690): serine O-acetyltransferase [K00640; EC 2.3.1.30]
  BcanWSM471_31225: serine acetyltransferase [K00640; EC 2.3.1.30]

The pathway described above: Exopolysaccharide biosynthesis - Bradyrhizobium canariense
KEGG pathway bcan00543
Class: Metabolism > Glycan biosynthesis and metabolism

Extracellular polysaccharides or exopolysaccharides (EPS) are diverse macromolecules synthesized by microorganisms and secreted into the surrounding environment. Major parts of biofilms for bacterial communities are formed by exopolysaccharides, such as colonic acid, alginate, Psl polysaccharide, poly-N-acetyl-glucosamine and vibrio polysaccharide. Other examples of EPSs include amylovoran and stewartan in plant-pathogenic bacteria, as well as industrially used xanthan.
